Glycerol degradation via glycerol kinase pathway in Candolleomyces aberdarensis

Class: Polyol metabolism. Proteins placed by automatic annotation (unreviewed entries).

Other members. Genes: EST38_g2817 (A0A4Q2DVU3)
